Tyrosine metabolism - Commensalibacter melissae ESL0284
KEGG pathway comm00350
Organism: Commensalibacter melissae ESL0284 (Prokaryotes > Bacteria > Alphaproteobacteria > Commensalibacter)
Genes are placed on KEGG's reference pathway by orthology. The organism may not use every step.
Class: Metabolism > Amino acid metabolism

## Reactions
  L-Tyrosine <=> 3-(4-Hydroxyphenyl)pyruvate. L-Tyrosine + 2-Oxoglutarate <=> 3-(4-Hydroxyphenyl)pyruvate + L-Glutamate (R00734, EC 2.6.1.1, 2.6.1.9). Catalysed by aspartate aminotransferase: GN303_00830, GN303_00835; histidinol-phosphate aminotransferase: GN303_00485.
  4-Hydroxyphenylacetate => 3,4-Dihydroxyphenylacetate. 4-Hydroxyphenylacetate + Oxygen + NADH + H+ <=> 3,4-Dihydroxyphenylacetate + NAD+ + H2O (R02698, EC 1.14.14.9). Catalysed by flavin reductase (NADH): GN303_02040.
  Succinate semialdehyde => Succinate. Succinate semialdehyde + NAD+ + H2O <=> Succinate + NADH + H+ (R00713, EC 1.2.1.16). Catalysed by succinate-semialdehyde dehydrogenase / glutarate-semialdehyde dehydrogenase: GN303_00710, gabD (GN303_04975).
  Succinate semialdehyde => Succinate. Succinate semialdehyde + NADP+ + H2O <=> Succinate + NADPH + H+ (R00714, EC 1.2.1.16, 1.2.1.79). Catalysed by succinate-semialdehyde dehydrogenase / glutarate-semialdehyde dehydrogenase: GN303_00710, gabD.
  3-Hydroxyphenylacetate => 3,4-Dihydroxyphenylacetate. 3-Hydroxyphenylacetate + Oxygen + NADH + H+ <=> 3,4-Dihydroxyphenylacetate + NAD+ + H2O (R03299, EC 1.14.14.9). Catalysed by flavin reductase (NADH): GN303_02040.
  3,4-Dihydroxyphenylethyleneglycol <=> 3,4-Dihydroxymandelaldehyde. 3,4-Dihydroxyphenylethyleneglycol + NAD+ <=> 3,4-Dihydroxymandelaldehyde + NADH + H+ (R04880, EC 1.1.1.1). Catalysed by S-(hydroxymethyl)glutathione dehydrogenase / alcohol dehydrogenase: GN303_00555; alcohol dehydrogenase: yiaY (GN303_07225).
